Organism: Magnolia biondii
Source: MapMan bin assignment (PLAZA 5.0)

MIP family (41):
MBI03_g31835_MAGBIO, MBI17_g37160_MAGBIO, MBI05_g15355_MAGBIO, MBI18_g10386_MAGBIO, MBI03_g11905_MAGBIO, MBI14_g33223_MAGBIO, MBI13_g47463_MAGBIO, MBI02_g08834_MAGBIO, MBI04_g26973_MAGBIO, MBI10_g13406_MAGBIO, MBI14_g37098_MAGBIO, MBI02_g35759_MAGBIO, MBI07_g00470_MAGBIO, MBI02_g35758_MAGBIO, MBI14_g47005_MAGBIO, MBI08_g38552_MAGBIO, MBI05_g15353_MAGBIO, MBI06_g39056_MAGBIO, MBI05_g45686_MAGBIO, MBI19_g17998_MAGBIO, MBI07_g06200_MAGBIO, MBI05_g38494_MAGBIO, MBI19_g41116_MAGBIO, MBI01_g06188_MAGBIO, MBI06_g16567_MAGBIO,
MBI16_g12291_MAGBIO, MBI14_g06532_MAGBIO, MBI14_g45614_MAGBIO, MBI04_g02611_MAGBIO, MBI04_g02613_MAGBIO, MBI13_g00708_MAGBIO, MBI14_g05265_MAGBIO, MBI13_g13835_MAGBIO, MBI18_g29419_MAGBIO, MBI16_g14301_MAGBIO, MBI15_g25057_MAGBIO, MBI18_g38872_MAGBIO, MBI13_g30270_MAGBIO, MBI07_g19309_MAGBIO, MBI04_g09519_MAGBIO, MBI14_g29801_MAGBIO

Anion channel (5):
MBI10_g44534_MAGBIO, MBI04_g46548_MAGBIO, MBI07_g44812_MAGBIO, MBI10_g42859_MAGBIO, MBI07_g37627_MAGBIO

Anion channel (16):
MBI12_g20257_MAGBIO, MBI04_g22954_MAGBIO, MBI07_g06318_MAGBIO, MBI17_g45324_MAGBIO, MBI19_g25652_MAGBIO, MBI04_g36396_MAGBIO, MBI04_g36398_MAGBIO, MBI12_g17633_MAGBIO, MBI04_g06932_MAGBIO, MBI17_g02438_MAGBIO, MBI04_g06934_MAGBIO, MBI04_g06936_MAGBIO, MBI07_g24750_MAGBIO, MBI17_g13567_MAGBIO, MBI06_g29322_MAGBIO, MBI04_g06935_MAGBIO

Copper cation channel (3):
MBI05_g02675_MAGBIO, MBI14_g02852_MAGBIO, MBI19_g09927_MAGBIO

Calcium-dependent anion channel (1):
MBI01_g16575_MAGBIO

MCU calcium uniporter complex (4):
MBI15_g25753_MAGBIO MBI03_g16307_MAGBIO MBI14_g41054_MAGBIO MBI16_g32005_MAGBIO

Mechanosensitive ion channel (2):
MBI19_g21645_MAGBIO, MBI19_g46385_MAGBIO

VIC superfamily (29):
MBI06_g05049_MAGBIO, MBI14_g30704_MAGBIO, MBI16_g06798_MAGBIO, MBI18_g10384_MAGBIO, MBI07_g11510_MAGBIO, MBI06_g04180_MAGBIO, MBI04_g00940_MAGBIO, MBI15_g26082_MAGBIO, MBI07_g32825_MAGBIO, MBI19_g00157_MAGBIO, MBI06_g17068_MAGBIO, MBI07_g07834_MAGBIO, MBI02_g39344_MAGBIO, MBI07_g26356_MAGBIO, MBI07_g34960_MAGBIO, MBI07_g34961_MAGBIO, MBI04_g10459_MAGBIO, MBI07_g33480_MAGBIO, MBI09_g28194_MAGBIO, MBI04_g06839_MAGBIO, MBI04_g29847_MAGBIO, MBI19_g22177_MAGBIO, MBI13_g29603_MAGBIO, MBI16_g22441_MAGBIO, MBI10_g32111_MAGBIO,
MBI01_g34141_MAGBIO, MBI15_g31110_MAGBIO, MBI07_g38454_MAGBIO, MBI13_g29601_MAGBIO

CorA family (21):
MBI01_g19330_MAGBIO, MBI01_g19332_MAGBIO, MBI03_g11144_MAGBIO, MBI03_g20935_MAGBIO, MBI04_g33198_MAGBIO, MBI04_g33202_MAGBIO, MBI04_g33204_MAGBIO, MBI04_g37850_MAGBIO, MBI04_g42921_MAGBIO, MBI04_g44867_MAGBIO, MBI04_g44869_MAGBIO, MBI04_g44871_MAGBIO, MBI07_g07829_MAGBIO, MBI07_g35048_MAGBIO, MBI14_g09100_MAGBIO, MBI16_g10445_MAGBIO, MBI16_g10446_MAGBIO, MBI16_g11614_MAGBIO, MBI16_g42150_MAGBIO, MBI16_g43037_MAGBIO, MBI16_g47408_MAGBIO

AMT family (13):
MBI14_g31688_MAGBIO, MBI01_g37951_MAGBIO, MBI10_g26059_MAGBIO, MBI15_g28809_MAGBIO, MBI05_g03614_MAGBIO, MBI16_g07668_MAGBIO, MBI03_g45001_MAGBIO, MBI01_g37952_MAGBIO, MBI04_g38136_MAGBIO, MBI01_g07126_MAGBIO, MBI03_g18942_MAGBIO, MBI09_g01926_MAGBIO, MBI11_g00105_MAGBIO

Mechanosensitive ion channel (17):
MBI01_g45834_MAGBIO MBI04_g12212_MAGBIO MBI04_g12213_MAGBIO MBI04_g44737_MAGBIO MBI04_g44738_MAGBIO MBI04_g46895_MAGBIO MBI05_g03757_MAGBIO MBI05_g10009_MAGBIO MBI05_g22417_MAGBIO MBI05_g32369_MAGBIO MBI05_g43412_MAGBIO MBI05_g43730_MAGBIO MBI08_g05540_MAGBIO MBI16_g12458_MAGBIO MBI16_g27582_MAGBIO MBI18_g40888_MAGBIO MBI19_g11850_MAGBIO

Mechanosensitive cation channel (2):
MBI08_g37820_MAGBIO, MBI03_g17857_MAGBIO

Calcium-permeable channel (8):
MBI02_g15132_MAGBIO, MBI05_g00179_MAGBIO, MBI07_g01734_MAGBIO, MBI13_g29519_MAGBIO, MBI15_g22234_MAGBIO, MBI18_g10591_MAGBIO, MBI19_g20770_MAGBIO, MBI19_g44807_MAGBIO

Chloride anion channel (1):
MBI18_g25515_MAGBIO

Ligand-gated cation channel (32):
MBI02_g15250_MAGBIO, MBI02_g15251_MAGBIO, MBI02_g15255_MAGBIO, MBI03_g01400_MAGBIO, MBI03_g12766_MAGBIO, MBI03_g28529_MAGBIO, MBI03_g28530_MAGBIO, MBI03_g28531_MAGBIO, MBI05_g34360_MAGBIO, MBI08_g12700_MAGBIO, MBI08_g12711_MAGBIO, MBI08_g37957_MAGBIO, MBI11_g24497_MAGBIO, MBI11_g24498_MAGBIO, MBI11_g27972_MAGBIO, MBI11_g34616_MAGBIO, MBI11_g40379_MAGBIO, MBI14_g07710_MAGBIO, MBI14_g07711_MAGBIO, MBI14_g07712_MAGBIO, MBI14_g07715_MAGBIO, MBI14_g07716_MAGBIO, MBI14_g24280_MAGBIO, MBI14_g24281_MAGBIO, MBI14_g26414_MAGBIO,
MBI14_g26415_MAGBIO, MBI14_g26418_MAGBIO, MBI14_g26419_MAGBIO, MBI14_g26427_MAGBIO, MBI14_g26432_MAGBIO, MBI16_g00660_MAGBIO, MBI18_g06565_MAGBIO

MapMan bin: Solute transport > channels
Identifier: 24.3
Parent bin: Solute transport
Child terms with annotated genes: Solute transport > channels > MIP family (41); Solute transport > channels > anion channel (SLAC) (5); Solute transport > channels > anion channel (QUAC/ALMT) (16); Solute transport > channels > copper cation channel (COPT) (3); Solute transport > channels > calcium-dependent anion channel (Ca-ClC) (1); Solute transport > channels > MCU calcium uniporter complex (4); Solute transport > channels > mechanosensitive ion channel (Piezo) (2); Solute transport > channels > VIC superfamily (29); Solute transport > channels > CorA family (21); Solute transport > channels > AMT family (13); Solute transport > channels > mechanosensitive ion channel (MSL) (17); Solute transport > channels > mechanosensitive cation channel (MCA) (2); Solute transport > channels > calcium-permeable channel (OSCA) (8); Solute transport > channels > chloride anion channel (VCCN) (1); Solute transport > channels > ligand-gated cation channel (GLR) (32)
